Succinyl-CoA degradation in Amanita muscaria Koide BX008

Class: Ketone metabolism. Proteins placed by automatic annotation (unreviewed entries).

Sub-pathway: acetoacetyl-CoA from succinyl-CoA
Step 1 of 1: 3-oxoacid CoA-transferase (EC 2.8.3.5). Genes: M378DRAFT_184973 (A0A0C2XGK3)
  a 3-oxo acid + succinyl-CoA = a 3-oxoacyl-CoA + succinate [RHEA:24564]
